A KEGG organism pathway
Organism: Gasterosteus aculeatus (three-spined stickleback) (Eukaryotes > Animals > Fishes > other Teleostei)
The steps and any description are KEGG's general ones. This genome's genes are matched to them by orthology.

Reaction sequence 1
(1) D-Fructose 6-phosphate => D-Glucosamine 6-phosphate. L-Glutamine + D-Fructose 6-phosphate <=> L-Glutamate + D-Glucosamine 6-phosphate (R00768, EC 2.6.1.16). Catalysed by glutamine---fructose-6-phosphate transaminase (isomerizing): gfpt2 (120817443), gfpt1 (120830823).
(2) D-Glucosamine 6-phosphate => N-Acetyl-D-glucosamine 6-phosphate. Acetyl-CoA + D-Glucosamine 6-phosphate <=> CoA + N-Acetyl-D-glucosamine 6-phosphate (R02058, EC 2.3.1.4). Catalysed by glucosamine-phosphate N-acetyltransferase: gnpnat1 (120832440).
(3) N-Acetyl-D-glucosamine 6-phosphate <=> N-Acetyl-alpha-D-glucosamine 1-phosphate (R08193, EC 5.4.2.3). Catalysed by phosphoacetylglucosamine mutase: pgm3 (120807816).
(4) N-Acetyl-alpha-D-glucosamine 1-phosphate => UDP-N-acetyl-alpha-D-glucosamine. UTP + N-Acetyl-alpha-D-glucosamine 1-phosphate <=> Diphosphate + UDP-N-acetyl-alpha-D-glucosamine (R00416, EC 2.7.7.23). Catalysed by UDP-N-acetylglucosamine/UDP-N-acetylgalactosamine diphosphorylase: uap1 (120824124), uap1l1 (120832082).

Reaction sequence 2
(1) alpha-D-Glucose => alpha-D-Glucose 6-phosphate. ATP + alpha-D-Glucose <=> ADP + alpha-D-Glucose 6-phosphate (R01786, EC 2.7.1.1, 2.7.1.2). Catalysed by hexokinase: 120821855, 120824663, hk2 (120830921), 120834924, 120834929; glucokinase: gck (120830946).
(2) alpha-D-Glucose 6-phosphate <=> D-Glucose 1-phosphate. D-Glucose 1-phosphate <=> alpha-D-Glucose 6-phosphate (R00959, EC 5.4.2.2). Catalysed by phosphoglucomutase: 120815966, pgm1 (120823827); phosphoglucomutase / phosphopentomutase: pgm2 (120825605).
(3) D-Glucose 1-phosphate <=> UDP-glucose. UTP + D-Glucose 1-phosphate <=> Diphosphate + UDP-glucose (R00289, EC 2.7.7.9). Catalysed by UTP--glucose-1-phosphate uridylyltransferase: 120815451, 120825090.

Reaction sequence 3
(1) D-Mannose => D-Mannose 6-phosphate. ATP + D-Mannose <=> ADP + D-Mannose 6-phosphate (R01326, EC 2.7.1.1). Catalysed by hexokinase: 120821855, 120824663, hk2, 120834924, 120834929.
(2) D-Mannose 6-phosphate <=> D-Mannose 1-phosphate (R01818, EC 5.4.2.8). Catalysed by phosphomannomutase: pmm2 (120824937), 120828390.
(3) D-Mannose 1-phosphate <=> GDP-mannose. GTP + D-Mannose 1-phosphate <=> Diphosphate + GDP-mannose (R00885, EC 2.7.7.13). Catalysed by mannose-1-phosphate guanylyltransferase: gmppaa (120834220), gmppb (120835120).

Reaction sequence 4
(1) alpha-D-Galactose => alpha-D-Galactose 1-phosphate. ATP + alpha-D-Galactose <=> ADP + alpha-D-Galactose 1-phosphate (R01092, EC 2.7.1.6). Catalysed by galactokinase: galk1 (120819398).
(2) alpha-D-Galactose 1-phosphate <=> UDP-alpha-D-galactose. UDP-glucose + alpha-D-Galactose 1-phosphate <=> D-Glucose 1-phosphate + UDP-alpha-D-galactose (R00955, EC 2.7.7.12). Catalysed by UDPglucose--hexose-1-phosphate uridylyltransferase: galt (120831992).

Reaction sequence 5
(1) L-Fucose => L-Fucose 1-phosphate. ATP + L-Fucose <=> ADP + L-Fucose 1-phosphate (R03161, EC 2.7.1.52). Catalysed by fucokinase: 120809105.
(2) L-Fucose 1-phosphate <=> GDP-L-fucose. GTP + L-Fucose 1-phosphate <=> Diphosphate + GDP-L-fucose (R01951, EC 2.7.7.30). Catalysed by fucose-1-phosphate guanylyltransferase: fpgt (120824438).

Reaction sequence 6 (genes listed for only part of it)
(1) UDP-glucose => UDP-glucuronate. UDP-glucose + H2O + 2 NAD+ <=> UDP-glucuronate + 2 NADH + 2 H+ (R00286, EC 1.1.1.22). Catalysed by UDPglucose 6-dehydrogenase: ugdh (120825610).
(2) UDP-glucuronate => UDP-D-xylose. UDP-glucuronate <=> UDP-D-xylose + CO2 (R01384, EC 4.1.1.35). Catalysed by UDP-glucuronate decarboxylase: uxs1 (120834222).
(3) UDP-D-xylose <=> UDP-L-arabinose. Reaction R01473. No gene is listed for this step.

Further reactions
  N-Acetyl-alpha-D-galactosamine 1-phosphate <=> UDP-N-acetyl-D-galactosamine. UTP + N-Acetyl-alpha-D-galactosamine 1-phosphate <=> Diphosphate + UDP-N-acetyl-D-galactosamine (R10183, EC 2.7.7.83). Catalysed by UDP-N-acetylglucosamine/UDP-N-acetylgalactosamine diphosphorylase: uap1, uap1l1.
  N-Acetyl-D-glucosamine => N-Acetyl-D-glucosamine 6-phosphate. ATP + N-Acetyl-D-glucosamine <=> ADP + N-Acetyl-D-glucosamine 6-phosphate (R01201, EC 2.7.1.59). Catalysed by N-acetylglucosamine kinase: nagk (120822205).
  D-Fructose 6-phosphate <=> D-Mannose 6-phosphate. D-Mannose 6-phosphate <=> D-Fructose 6-phosphate (R00772, EC 5.3.1.8). Catalysed by mannose-6-phosphate isomerase: mpi (120809566).
  UDP-glucose <=> UDP-alpha-D-galactose (R00291, EC 5.1.3.2). Catalysed by UDP-glucose 4-epimerase: gale (120832875).
  D-Glucuronate => D-Glucuronate 1-phosphate. ATP + D-Glucuronate <=> ADP + D-Glucuronate 1-phosphate (R01476, EC 2.7.1.43). Catalysed by glucuronokinase: 120825240.
  D-Glucosamine 6-phosphate => D-Fructose 6-phosphate. D-Glucosamine 6-phosphate + H2O <=> D-Fructose 6-phosphate + Ammonia (R00765, EC 3.5.99.6). Catalysed by glucosamine-6-phosphate deaminase: gnpda1 (120816996), 120832869.
  UDP-N-acetyl-alpha-D-glucosamine => Chitin. UDP-N-acetyl-alpha-D-glucosamine + Chitin <=> UDP + Chitin (R02335, EC 2.4.1.16). Catalysed by chitin synthase: 120815103, 120826797, 120826982, chs1 (120833414).
  Chitin => N-Acetyl-D-glucosamine. Chitin + H2O <=> N-Acetyl-D-glucosamine + Chitin (R01206, EC 3.2.1.14). Catalysed by chitinase: 120828841, 120828843, 120828944, 120829883, chia.1 (120835228), 120835533, 120835833.
  N-Acetyl-D-glucosamine <=> N-Acetyl-D-mannosamine (R01207, EC 5.1.3.8). Catalysed by N-acylglucosamine 2-epimerase: 120829389.
  N-Acetyl-D-mannosamine => N-Acetyl-D-mannosamine 6-phosphate. ATP + N-Acetyl-D-mannosamine <=> ADP + N-Acetyl-D-mannosamine 6-phosphate (R02705, EC 2.7.1.60). Catalysed by bifunctional UDP-N-acetylglucosamine 2-epimerase / N-acetylmannosamine kinase: gne (120825172).
  N-Acetyl-D-glucosamine 6-phosphate => D-Glucosamine 6-phosphate. N-Acetyl-D-glucosamine 6-phosphate + H2O <=> D-Glucosamine 6-phosphate + Acetate (R02059, EC 3.5.1.25). Catalysed by N-acetylglucosamine-6-phosphate deacetylase: amdhd2 (120827909).
  D-Glucosamine => D-Glucosamine 6-phosphate. ATP + D-Glucosamine <=> ADP + D-Glucosamine 6-phosphate (R01961, EC 2.7.1.1). Catalysed by hexokinase: 120821855, 120824663, hk2, 120834924, 120834929.
  Chitin => Chitobiose. Chitin + H2O <=> Chitobiose + Chitin (R02334, EC 3.2.1.14). Catalysed by chitinase: 120828841, 120828843, 120828944, 120829883, chia.1, 120835533, 120835833.
  Chitobiose => N-Acetyl-D-glucosamine. Chitobiose + H2O <=> 2 N-Acetyl-D-glucosamine (R00022, EC 3.2.1.52). Catalysed by hexosaminidase: hexa (120808882), hexb (120831673).
  alpha-D-Glucose 6-phosphate <=> beta-D-Fructose 6-phosphate (R02740, EC 5.3.1.9). Catalysed by glucose-6-phosphate isomerase: gpia (120809619), gpib (120811047).
  alpha-D-Glucose 6-phosphate <=> D-Fructose 6-phosphate (R13199, EC 5.3.1.9). Catalysed by glucose-6-phosphate isomerase: gpia, gpib.
  D-Fructose => D-Fructose 6-phosphate. ATP + D-Fructose <=> ADP + D-Fructose 6-phosphate (R00760, EC 2.7.1.1). Catalysed by hexokinase: 120821855, 120824663, hk2, 120834924, 120834929.
  N-Acetyl-D-galactosamine => N-Acetyl-alpha-D-galactosamine 1-phosphate. N-Acetyl-D-galactosamine + ATP <=> N-Acetyl-alpha-D-galactosamine 1-phosphate + ADP (R08967, EC 2.7.1.157). Catalysed by N-acetylgalactosamine kinase: galk2 (120808893).

This pathway is Amino sugar and nucleotide sugar metabolism - Gasterosteus aculeatus (three-spined stickleback).
KEGG pathway gat00520
Class: Metabolism > Glycan biosynthesis and metabolism

Modules complete in this genome
  UDP-Glc biosynthesis, Glc => UDP-Glc (M00549)
  UDP-Gal biosynthesis, Gal => UDP-Gal (M00554)
  UDP-GlcNAc biosynthesis, eukaryotes, Fru-6P => UDP-GlcNAc (M00892)
  UDP-GlcNAc biosynthesis, GlcNAc => UDP-GlcNAc (M01003)
  GDP-Man biosynthesis, Man => GDP-Man (M01015)
  GDP-L-Fuc biosynthesis, L-Fuc => GDP-L-Fuc (M01001)
  GDP-Man biosynthesis, Fru-6P => GDP-Man (M01000)
